A KEGG organism pathway
Organism: Vulcanimicrobium alpinum (Prokaryotes > Bacteria > Vulcanimicrobiota > Vulcanimicrobium)
The steps and any description are KEGG's general ones. This genome's genes are matched to them by orthology.

## Reaction sequence 1
1. Acetyl-CoA + Oxaloacetate <=> Citrate. Citrate + CoA <=> Acetyl-CoA + H2O + Oxaloacetate (R00351, EC 2.3.3.1, 2.3.3.5). Catalysed by citrate synthase: gltA (WPS_19050), WPS_31940.
2. Citrate <=> Isocitrate. Citrate <=> cis-Aconitate + H2O (R01325, EC 4.2.1.3). Catalysed by aconitate hydratase: WPS_04540. Then: Isocitrate <=> cis-Aconitate + H2O (R01900, EC 4.2.1.3). Catalysed by aconitate hydratase: WPS_04540. Alternatively: Citrate <=> Isocitrate (R01324, EC 4.2.1.3). Catalysed by aconitate hydratase: WPS_04540.
3. Isocitrate => 2-Oxoglutarate. Isocitrate + NADP+ <=> Oxalosuccinate + NADPH + H+ (R01899, EC 1.1.1.42). Catalysed by isocitrate dehydrogenase: WPS_18790. Then: Oxalosuccinate <=> 2-Oxoglutarate + CO2 (R00268, EC 1.1.1.42). Catalysed by isocitrate dehydrogenase: WPS_18790. Alternatively: Isocitrate + NADP+ <=> 2-Oxoglutarate + CO2 + NADPH + H+ (R00267, EC 1.1.1.42). Catalysed by isocitrate dehydrogenase: WPS_18790.
4. 2-Oxoglutarate + Enzyme N6-(lipoyl)lysine => [Dihydrolipoyllysine-residue succinyltransferase] S-succinyldihydrolipoyllysine. 2-Oxoglutarate + Thiamin diphosphate <=> 3-Carboxy-1-hydroxypropyl-ThPP + CO2 (R00621, EC 1.2.4.2). Catalysed by multifunctional 2-oxoglutarate metabolism enzyme: kgd (WPS_33320). Then: 3-Carboxy-1-hydroxypropyl-ThPP + Enzyme N6-(lipoyl)lysine <=> [Dihydrolipoyllysine-residue succinyltransferase] S-succinyldihydrolipoyllysine + Thiamin diphosphate (R03316, EC 1.2.4.2). Catalysed by multifunctional 2-oxoglutarate metabolism enzyme: kgd. Alternatively: 2-Oxoglutarate + Enzyme N6-(lipoyl)lysine <=> [Dihydrolipoyllysine-residue succinyltransferase] S-succinyldihydrolipoyllysine + CO2 (R01700, EC 1.2.4.2). Catalysed by multifunctional 2-oxoglutarate metabolism enzyme: kgd.
5. [Dihydrolipoyllysine-residue succinyltransferase] S-succinyldihydrolipoyllysine <=> Succinyl-CoA + Enzyme N6-(dihydrolipoyl)lysine. Succinyl-CoA + Enzyme N6-(dihydrolipoyl)lysine <=> CoA + [Dihydrolipoyllysine-residue succinyltransferase] S-succinyldihydrolipoyllysine (R02570, EC 2.3.1.61). Catalysed by 2-oxoglutarate dehydrogenase E2 component (dihydrolipoamide succinyltransferase): sucB (WPS_18060), WPS_25380; multifunctional 2-oxoglutarate metabolism enzyme: kgd.
6. Enzyme N6-(dihydrolipoyl)lysine <=> Enzyme N6-(lipoyl)lysine. Enzyme N6-(dihydrolipoyl)lysine + NAD+ <=> Enzyme N6-(lipoyl)lysine + NADH + H+ (R07618, EC 1.8.1.4). Catalysed by dihydrolipoyl dehydrogenase: WPS_07000.
* Alternative to steps 4-5: 2-Oxoglutarate <=> Succinyl-CoA. 2 Reduced ferredoxin + Succinyl-CoA + CO2 + 2 H+ <=> 2 Oxidized ferredoxin + 2-Oxoglutarate + CoA (R01197, EC 1.2.7.11, 1.2.7.3). Catalysed by 2-oxoglutarate/2-oxoacid ferredoxin oxidoreductase subunit alpha: porA (WPS_19150); 2-oxoglutarate/2-oxoacid ferredoxin oxidoreductase subunit beta: WPS_19140.
7. Succinyl-CoA <=> Succinate. ATP + Succinate + CoA <=> ADP + Orthophosphate + Succinyl-CoA (R00405, EC 6.2.1.5). Catalysed by succinyl-CoA synthetase alpha subunit: WPS_29030; succinyl-CoA synthetase beta subunit: sucC (WPS_29040).
8. Succinate <=> Fumarate. Quinone + Succinate <=> Hydroquinone + Fumarate (R02164, EC 1.3.5.1). Catalysed by succinate dehydrogenase flavoprotein subunit: WPS_19830; succinate dehydrogenase iron-sulfur subunit: WPS_19840; succinate dehydrogenase cytochrome b subunit: WPS_19850.
9. Fumarate <=> (S)-Malate. (S)-Malate <=> Fumarate + H2O (R01082, EC 4.2.1.2). Catalysed by fumarate hydratase subunit alpha: WPS_25270; fumarate hydratase subunit beta: WPS_25280; fumarate hydratase, class II: fum (WPS_24120).
10. (S)-Malate => Oxaloacetate. (S)-Malate + Quinone <=> Oxaloacetate + Hydroquinone (R00361, EC 1.1.5.4). Catalysed by malate dehydrogenase (quinone): mqo (WPS_09730).

## Reaction sequence 2
1. Pyruvate + Thiamin diphosphate => 2-(alpha-Hydroxyethyl)thiamine diphosphate. Pyruvate + Thiamin diphosphate <=> 2-(alpha-Hydroxyethyl)thiamine diphosphate + CO2 (R00014, EC 1.2.4.1). Catalysed by pyruvate dehydrogenase E1 component: aceE (WPS_07090).
2. 2-(alpha-Hydroxyethyl)thiamine diphosphate + Enzyme N6-(lipoyl)lysine <=> [Dihydrolipoyllysine-residue acetyltransferase] S-acetyldihydrolipoyllysine + Thiamin diphosphate (R03270, EC 1.2.4.1). Catalysed by pyruvate dehydrogenase E1 component: aceE.
3. [Dihydrolipoyllysine-residue acetyltransferase] S-acetyldihydrolipoyllysine <=> Acetyl-CoA + Enzyme N6-(dihydrolipoyl)lysine. Acetyl-CoA + Enzyme N6-(dihydrolipoyl)lysine <=> CoA + [Dihydrolipoyllysine-residue acetyltransferase] S-acetyldihydrolipoyllysine (R02569, EC 2.3.1.12). Catalysed by pyruvate dehydrogenase E2 component (dihydrolipoyllysine-residue acetyltransferase): pdhB (WPS_07080), aceF (WPS_10040).
* Alternative to steps 1-3: Pyruvate => Acetyl-CoA. Pyruvate + CoA + NAD+ <=> Acetyl-CoA + CO2 + NADH + H+ (R00209, EC 1.2.1.104). Catalysed by pyruvate dehydrogenase E1 component: aceE; dihydrolipoyl dehydrogenase: WPS_07000; pyruvate dehydrogenase E2 component (dihydrolipoyllysine-residue acetyltransferase): pdhB, aceF. Alternatively: 2 Reduced ferredoxin + Acetyl-CoA + CO2 + 2 H+ <=> 2 Oxidized ferredoxin + Pyruvate + CoA (R01196, EC 1.2.7.11). Catalysed by 2-oxoglutarate/2-oxoacid ferredoxin oxidoreductase subunit alpha: porA; 2-oxoglutarate/2-oxoacid ferredoxin oxidoreductase subunit beta: WPS_19140.
4. Enzyme N6-(dihydrolipoyl)lysine <=> Enzyme N6-(lipoyl)lysine. Reaction R07618 (WPS_07000), as in step 6 of reaction sequence 1.

## Further reactions
* Oxaloacetate => Phosphoenolpyruvate. ATP + Oxaloacetate <=> ADP + Phosphoenolpyruvate + CO2 (R00341, EC 4.1.1.49). Catalysed by phosphoenolpyruvate carboxykinase (ATP): pckA2 (WPS_18940).

The pathway described above: Citrate cycle (TCA cycle) - Vulcanimicrobium alpinum
KEGG pathway vab00020
Class: Metabolism > Carbohydrate metabolism

## Modules complete in this genome
* Citrate cycle, first carbon oxidation, oxaloacetate => 2-oxoglutarate (M00010)
* Citrate cycle, second carbon oxidation, 2-oxoglutarate => oxaloacetate (M00011)
* Gluconeogenesis, oxaloacetate => fructose-6P (M00003)
* Citrate cycle (TCA cycle, Krebs cycle) (M00009)
* Pyruvate oxidation, pyruvate => acetyl-CoA (M00307)
